Glycerol degradation via glycerol kinase pathway in Pseudomonas nicosulfuronedens

Class: Polyol metabolism. Proteins placed by automatic annotation (unreviewed entries).

Sub-pathway: sn-glycerol 3-phosphate from glycerol
Step 1 of 1: glycerol kinase (EC 2.7.1.30). Genes: glpK (FAS41_06080, A0A5R9R9R7)
  glycerol + ATP = sn-glycerol 3-phosphate + ADP + H(+) [RHEA:21644]
